Pathway: Biotin metabolism - Enterococcus cecorum
KEGG pathway ecec00780
Organism: Enterococcus cecorum (Prokaryotes > Bacteria > Bacilli > Enterococcus)
Derived from the reference map by orthology, which does not show that the pathway is active here.
Class: Metabolism > Metabolism of cofactors and vitamins

[Pimeloyl-ACP biosynthesis, BioC-BioH pathway, malonyl-ACP => pimeloyl-ACP (module M00572, partly present)]
(1) Malonyl-[acyl-carrier protein] => Malonyl-[acp] methyl ester. Reaction R09543. No gene is listed for this step.
(2) Malonyl-[acp] methyl ester => 3-Ketoglutaryl-[acp] methyl ester. Malonyl-[acp] methyl ester + Malonyl-[acyl-carrier protein] <=> 3-Ketoglutaryl-[acp] methyl ester + CO2 + Acyl-carrier protein (R10115, EC 2.3.1.179). Catalysed by 3-oxoacyl-[acyl-carrier-protein] synthase II: fabF (NCTC12421_01424).
(3) 3-Ketoglutaryl-[acp] methyl ester => 3-Hydroxyglutaryl-[acp] methyl ester. 3-Ketoglutaryl-[acp] methyl ester + NADPH + H+ <=> 3-Hydroxyglutaryl-[acp] methyl ester + NADP+ (R10116, EC 1.1.1.100). Catalysed by 3-oxoacyl-[acyl-carrier protein] reductase: xecD (NCTC12421_00555), fabG (NCTC12421_01425).
(4) 3-Hydroxyglutaryl-[acp] methyl ester => Enoylglutaryl-[acp] methyl ester. 3-Hydroxyglutaryl-[acp] methyl ester <=> Enoylglutaryl-[acp] methyl ester + H2O (R10117, EC 4.2.1.59). Catalysed by 3-hydroxyacyl-[acyl-carrier-protein] dehydratase: fabZ (NCTC12421_01252), fabZ2 (NCTC12421_01422).
(5) Enoylglutaryl-[acp] methyl ester => Glutaryl-[acp] methyl ester. Enoylglutaryl-[acp] methyl ester + NADPH + H+ <=> Glutaryl-[acp] methyl ester + NADP+ (R10118, EC 1.3.1.10). Catalysed by enoyl-[acyl-carrier protein] reductase I: fabI (NCTC12421_01239).
(6) Glutaryl-[acp] methyl ester => 3-Ketopimeloyl-[acp] methyl ester. Glutaryl-[acp] methyl ester + Malonyl-[acyl-carrier protein] <=> 3-Ketopimeloyl-[acp] methyl ester + CO2 + Acyl-carrier protein (R10119, EC 2.3.1.179). Catalysed by 3-oxoacyl-[acyl-carrier-protein] synthase II: fabF.
(7) 3-Ketopimeloyl-[acp] methyl ester => 3-Hydroxypimeloyl-[acp] methyl ester. 3-Ketopimeloyl-[acp] methyl ester + NADPH + H+ <=> 3-Hydroxypimeloyl-[acp] methyl ester + NADP+ (R10120, EC 1.1.1.100). Catalysed by 3-oxoacyl-[acyl-carrier protein] reductase: xecD, fabG.
(8) 3-Hydroxypimeloyl-[acp] methyl ester => Enoylpimeloyl-[acp] methyl ester. 3-Hydroxypimeloyl-[acp] methyl ester <=> Enoylpimeloyl-[acp] methyl ester + H2O (R10121, EC 4.2.1.59). Catalysed by 3-hydroxyacyl-[acyl-carrier-protein] dehydratase: fabZ, fabZ2.
(9) Enoylpimeloyl-[acp] methyl ester => Pimeloyl-[acyl-carrier protein] methyl ester. Enoylpimeloyl-[acp] methyl ester + NADPH + H+ <=> Pimeloyl-[acyl-carrier protein] methyl ester + NADP+ (R10122, EC 1.3.1.10). Catalysed by enoyl-[acyl-carrier protein] reductase I: fabI.
(10) Pimeloyl-[acyl-carrier protein] methyl ester => Pimeloyl-[acyl-carrier protein]. Reaction R09725. No gene is listed for this step.

[Further reactions]
7,8-Diaminononanoate => Dethiobiotin. ATP + 7,8-Diaminononanoate + CO2 <=> ADP + Orthophosphate + Dethiobiotin (R03182, EC 6.3.3.3). Catalysed by dethiobiotin synthetase: bioD1 (NCTC12421_01486).
Dethiobiotin => Biotin. Dethiobiotin + Sulfur donor + 2 S-Adenosyl-L-methionine + 2 e- + 2 H+ <=> Biotin + 2 L-Methionine + 2 5'-Deoxyadenosine (R01078, EC 2.8.1.6). Catalysed by biotin synthase: bioB (NCTC12421_01485).
8-Amino-7-(carboxyamino)nonanoate => Dethiobiotin. 8-Amino-7-(carboxyamino)nonanoate + ATP <=> Dethiobiotin + ADP + Orthophosphate (R12934, EC 6.3.3.3). Catalysed by dethiobiotin synthetase: bioD1.
Biotin => Biotinyl-5'-AMP. ATP + Biotin <=> Diphosphate + Biotinyl-5'-AMP (R01074, EC 6.3.4.15). Catalysed by BirA family transcriptional regulator, biotin operon repressor / biotin---[acetyl-CoA-carboxylase] ligase: birA (NCTC12421_00074).
Biotinyl-5'-AMP => Holo-[carboxylase]. Biotinyl-5'-AMP + Apo-[carboxylase] <=> AMP + Holo-[carboxylase] (R05145, EC 6.3.4.15). Catalysed by BirA family transcriptional regulator, biotin operon repressor / biotin---[acetyl-CoA-carboxylase] ligase: birA.
